Carbon fixation pathways in prokaryotes in Brucella pinnipedialis (strain NCTC 12890 / BCCN 94-73 / B2/94)
Subsystem of Path2Models BMID000000140213, a genome-scale metabolic model of Brucella pinnipedialis (strain NCTC 12890 / BCCN 94-73 / B2/94). It holds 34 reactions and 70 genes.
The model assigns no subsystems; reactions are grouped by the KEGG pathway of their KEGG reaction, so a group may be only a fragment of its pathway. Arrows are two-way because the pipeline did not curate directions.

- ADP + phosphate + succinyl-CoA(5-) <=> CoA + succinate(2-) + ATP in the intracellular. Succinate:CoA ligase (ADP-forming) (EC 6.2.1.4, 6.2.1.5), encoded by BPI_I1984 or BPI_I1985.
- H(+) + succinate(2-) + FAD <=> H(+) + FADH2 + fumarate(2-) in the intracellular. Succinate:(acceptor) oxidoreductase (EC 1.3.5.1, 1.3.99.1), encoded by BPI_I1960 or BPI_I1961 or BPI_I1962 or BPI_I1963.
- H2O + fumarate(2-) <=> (S)-malate in the intracellular. (S)-malate hydro-lyase (fumarate-forming) (EC 4.2.1.2), encoded by BPI_I997 or BPI_II190 or MetaCyc_GJF0_2430_MONOMER or MetaCyc_GJF0_995_MONOMER.
- H(+) + NADH(2-) + oxaloacetate <=> NAD(+) + (S)-malate in the intracellular. (S)-malate:NAD+ oxidoreductase (EC 1.1.1.299, 1.1.1.37, 1.1.1.38), encoded by BPI_I1986 or MetaCyc_GJF0_1984_MONOMER.
- succinyl-CoA(5-) + (S)-malate <=> (S)-malyl-CoA + succinate(2-) in the intracellular. succinyl-CoA:malate CoA-transferase (EC 2.8.3.-), encoded by BPI_I1984 or BPI_I1985.
- acetyl-CoA(4-) + glyoxylate <=> (S)-malyl-CoA in the intracellular. (3S)-3-carboxy-3-hydroxypropanoyl-CoA glyoxylate-lyase (acetyl-CoA-forming) (EC 4.1.3.24), encoded by MetaCyc_GJF0_3177_MONOMER.
- H(+) + NADH(2-) + acetoacetyl-CoA(4-) <=> (S)-3-hydroxybutanoyl-CoA(4-) + NAD(+) in the intracellular. (S)-3-Hydroxybutanoyl-CoA:NAD+ oxidoreductase (EC 1.1.1.157, 1.1.1.211, 1.1.1.35), encoded by BPI_II557 or BPI_II849 or BPI_I2028 or BPI_II221.
- H2O + crotonoyl-CoA(4-) <=> (S)-3-hydroxybutanoyl-CoA(4-) in the intracellular. (S)-3-Hydroxybutanoyl-CoA hydro-lyase (EC 4.2.1.-, 4.2.1.116, 4.2.1.17, 4.2.1.55), encoded by BPI_I2241 or BPI_II849 or MetaCyc_GJF0_2802_MONOMER or MetaCyc_GJF0_792_MONOMER or MetaCyc_GJF0_2102_MONOMER.
- H(+) + NADH(2-) + (6R)-5,10-methylenetetrahydrofolate <=> 5-methyltetrahydrofolate(2-) + NAD(+) in the intracellular. 5-methyltetrahydrofolate:NAD+ oxidoreductase (EC 1.5.1.20), encoded by BPI_I1502 or MetaCyc_GJF0_1500_MONOMER.
- H2O + cis-aconitate(3-) <=> isocitrate(3-) in the intracellular. isocitrate hydro-lyase (cis-aconitate-forming) (EC 4.2.1.3), encoded by BPI_I94.
- CO(2) + 2-oxoglutarate + NADPH <=> NADP(+) + isocitrate(3-) in the intracellular. Isocitrate:NADP+ oxidoreductase (decarboxylating) (EC 1.1.1.42), encoded by BPI_I1247.
- H(+) + malonyl-CoA(5-) + NADPH <=> CoA + 3-oxopropanoate + NADP(+) in the intracellular. 3-oxopropanoate:NADP+ oxidoreductase (CoA-malonylating) (EC 1.2.1.-, 1.2.1.18, 1.2.1.75), encoded by BPI_I1888.
- (6R)-5,10-methylenetetrahydrofolate + NADP(+) <=> (6R)-5,10-methenyltetrahydrofolate + NADPH in the intracellular. 5,10-methylenetetrahydrofolate:NADP+ oxidoreductase (EC 1.5.1.5), encoded by BPI_II836 or MetaCyc_GJF0_3076_MONOMER.
- H2O + (6R)-5,10-methenyltetrahydrofolate <=> H(+) + 10-formyltetrahydrofolate(2-) in the intracellular. 5,10-Methenyltetrahydrofolate 5-hydrolase (decyclizing) (EC 3.5.4.9, 6.3.4.3), encoded by BPI_II836 or MetaCyc_GJF0_3076_MONOMER.
- ATP + formate + (6S)-5,6,7,8-tetrahydrofolate <=> 10-formyltetrahydrofolate(2-) + ADP + phosphate in the intracellular. Formate:tetrahydrofolate ligase (ADP-forming) (EC 3.5.4.9, 6.3.4.3), encoded by BPI_I1872 or BPI_I742 or MetaCyc_GJF0_3076_MONOMER.
- formate + NADP(+) <=> CO(2) + NADPH in the intracellular. formate:NADP+ oxidoreductase (EC 1.2.1.2, 1.2.1.43), encoded by MetaCyc_GJF0_317_MONOMER.
- H(+) + CO(2) + reduced ferredoxin + acetyl-CoA(4-) <=> CoA + oxidized ferredoxin + pyruvate in the intracellular. pyruvate:ferredoxin 2-oxidoreductase (CoA-acetylating) (EC 1.2.7.-, 1.2.7.1), encoded by BPI_I1173 or BPI_I1174 or BPI_I1175 or BPI_I1176 or BPI_I1977 or BPI_II1140 or BPI_II33 or BPI_II508.
- 2 H(+) + CO(2) + 2 reduced ferredoxin + succinyl-CoA(5-) <=> CoA + 2 oxidized ferredoxin + 2-oxoglutarate in the intracellular. 2-oxoglutarate:ferredoxin oxidoreductase (decarboxylating) (EC 1.2.7.3), encoded by BPI_I1173 or BPI_I1977 or BPI_I1981 or BPI_I1982 or BPI_II508.
- pyruvate + ATP + bicarbonate <=> H(+) + oxaloacetate + ADP + phosphate in the intracellular. Pyruvate:carbon-dioxide ligase (ADP-forming) (EC 6.4.1.1), encoded by BPI_I1839 or MetaCyc_GJF0_1837_MONOMER.
- CoA + citrate + ATP <=> acetyl-CoA(4-) + oxaloacetate + ADP + phosphate in the intracellular. acetyl-CoA:oxaloacetate C-acetyltransferase [(pro-S)-carboxymethyl-forming, ADP-phosphorylating] (EC 2.3.3.8, 4.1.3.6), encoded by BPI_I1194 or BPI_II165 or BPI_II937.
- diphosphate(3-) + AMP + acetyl-CoA(4-) <=> CoA + acetate + ATP in the intracellular. Acetate:CoA ligase (AMP-forming) (EC 6.2.1.1), encoded by BPI_I1867 or BPI_II432 or MetaCyc_GJF0_2672_MONOMER or MetaCyc_GJF0_1865_MONOMER.
- acetyl phosphate(2-) + ADP <=> acetate + ATP in the intracellular. ATP:acetate phosphotransferase (EC 2.7.2.1, 2.7.2.15), encoded by BPI_II366 or MetaCyc_GJF0_2606_MONOMER.
- CoA + acetoacetyl-CoA(4-) <=> 2 acetyl-CoA(4-) in the intracellular. Acetyl-CoA:acetyl-CoA C-acetyltransferase (EC 2.3.1.16, 2.3.1.9), encoded by BPI_I1830 or BPI_II430 or BPI_II554.
- H(+) + malonyl-CoA(5-) + ADP + phosphate <=> acetyl-CoA(4-) + ATP + bicarbonate in the intracellular. Acetyl-CoA:carbon-dioxide ligase (ADP-forming) (EC 6.4.1.2), encoded by BPI_I2090 or BPI_I2165 or BPI_I946 or BPI_I947.
- H(+) + (S)-methylmalonyl-CoA(5-) + ADP + phosphate <=> ATP + bicarbonate + propionyl-CoA(4-) in the intracellular. Propanoyl-CoA:carbon-dioxide ligase (ADP-forming) (EC 6.4.1.3), encoded by BPI_I1236 or BPI_I1237.
- CoA + acetyl phosphate(2-) <=> acetyl-CoA(4-) + phosphate in the intracellular. acetyl-CoA:phosphate acetyltransferase (EC 2.3.1.8), encoded by MetaCyc_GJF0_1056_MONOMER.
- H(+) + oxaloacetate + phosphate <=> CO(2) + H2O + phosphoenolpyruvate in the intracellular. phosphate:oxaloacetate carboxy-lyase (adding phosphate;phosphoenolpyruvate-forming) (EC 4.1.1.31), encoded by BPI_I2147.
- pyruvate + ATP + phosphate <=> H(+) + diphosphate(3-) + AMP + phosphoenolpyruvate in the intracellular. ATP:pyruvate,phosphate phosphotransferase (EC 2.7.9.1), encoded by BPI_I529 or MetaCyc_GJF0_528_MONOMER.
- H2O + pyruvate + ATP <=> 2 H(+) + AMP + phosphoenolpyruvate + phosphate in the intracellular. ATP:pyruvate,water phosphotransferase (EC 2.7.9.2), encoded by MetaCyc_GJF0_528_MONOMER.
- H2O + cis-aconitate(3-) <=> citrate in the intracellular. citrate hydro-lyase (cis-aconitate-forming) (EC 4.2.1.3, 4.2.1.4), encoded by BPI_I94 or MetaCyc_GJF0_94_MONOMER.
- succinyl-CoA(5-) <=> (R)-methylmalonyl-CoA(5-) in the intracellular. (R)-Methylmalonyl-CoA CoA-carbonylmutase (EC 5.4.99.2), encoded by BPI_I1238.
- (R)-methylmalonyl-CoA(5-) <=> (S)-methylmalonyl-CoA(5-) in the intracellular. Methylmalonyl-CoA epimerase (EC 5.1.99.1), encoded by BPI_I858.
- H2O + acryloyl-CoA(4-) <=> 3-hydroxypropanoyl-CoA(4-) in the intracellular. 3-Hydroxypropionyl-CoA hydro-lyase (EC 4.2.1.116, 4.2.1.17), encoded by BPI_I2241 or BPI_II849 or MetaCyc_GJF0_2239_MONOMER.
- (3S)-citramalyl-CoA(5-) <=> mesaconyl-C4-CoA + H2O in the intracellular. (3S)-citramalyl-CoA hydro-lyase (mesaconyl-C4-CoA-forming), encoded by BPI_II164.

Genes: BPI_I1867, BPI_II432, MetaCyc_GJF0_2672_MONOMER, MetaCyc_GJF0_1865_MONOMER, BPI_I1984, BPI_I1985, BPI_I997, BPI_II190, MetaCyc_GJF0_2430_MONOMER, MetaCyc_GJF0_995_MONOMER, BPI_I94, MetaCyc_GJF0_94_MONOMER, BPI_I1986, MetaCyc_GJF0_1984_MONOMER, BPI_I1839, MetaCyc_GJF0_1837_MONOMER, BPI_II557, BPI_II849, BPI_I2028, BPI_II221, BPI_I2241, MetaCyc_GJF0_2802_MONOMER, MetaCyc_GJF0_792_MONOMER, MetaCyc_GJF0_2102_MONOMER, BPI_I1830, BPI_II430, BPI_II554, BPI_I1238, BPI_I858, BPI_I1236, BPI_I1237, MetaCyc_GJF0_2239_MONOMER, BPI_II366, MetaCyc_GJF0_2606_MONOMER, BPI_I1247, BPI_I529, MetaCyc_GJF0_528_MONOMER, BPI_I2090, BPI_I2165, BPI_I946, BPI_I947, BPI_I1888, BPI_I1960, BPI_I1961, BPI_I1962, BPI_I1963, BPI_I1502, MetaCyc_GJF0_1500_MONOMER, BPI_II836, MetaCyc_GJF0_3076_MONOMER, BPI_I1872, BPI_I742, BPI_I1173, BPI_I1174, BPI_I1175, BPI_I1176, BPI_I1977, BPI_II1140, BPI_II33, BPI_II508, BPI_I1194, BPI_II165, BPI_II937, BPI_I2147, BPI_I1981, BPI_I1982, BPI_II164, MetaCyc_GJF0_3177_MONOMER, MetaCyc_GJF0_1056_MONOMER, MetaCyc_GJF0_317_MONOMER